epoxysqualene biosynthesis

Organism: Zea mays CML69
Source: MaizeGDB_E2P2_CML69 E2P2 pathway table (computationally predicted pathway/genome database)

Steps:
1. 2 (2E,6E)-farnesyl diphosphate + NAD(P)H + H+ <=> squalene + 2 diphosphate + NAD(P)+ (EC 2.5.1.21; RXN-13162)
   enzyme: squalene synthase, encoded by Zm00020ab061920, Zm00020ab215620, Zm00020ab228520
2. squalene + dioxygen + a reduced [NADPH-hemoprotein reductase] => (3S)-2,3-epoxy-2,3-dihydrosqualene + H2O + an oxidized [NADPH-hemoprotein reductase] (EC 1.14.14.17; SQUALENE-MONOOXYGENASE-RXN)
   enzyme: squalene monooxygenase, encoded by Zm00020ab010110, Zm00020ab405020

Genes (5): Zm00020ab061920, Zm00020ab215620, Zm00020ab228520, Zm00020ab010110, Zm00020ab405020

Identifier: PWY-5670
Pathway class: Fatty Acid and Lipid Biosynthesis; Triterpenoid Biosynthesis
Part of: phytosterol biosynthesis (plants); plant sterol biosynthesis II
Linked pathways: (2E,6E)-farnesyl diphosphate -> trans, trans-farnesyl diphosphate biosynthesis
Evidence in the reference record: computational

Summary (from the reference record of this pathway):
squalene is a naturally occurring polyprenyl compound primarily known for its key role as an intermediate in sterol biosynthesis. The name originates from the scientific name for the shark (Squalus spp.), since shark liver oil is considered the richest source of squalene. However, squalene is abundant in many plant oils, including olive oil, palm oil, wheat-germ oil, amaranth oil, and rice bran oil. Squalene is structurally similar to β-carotene, and is produced in two steps from two molecules of (2E,6E)-farnesyl diphosphate which are joined and reduced by the enzyme squalene synthase. After its biosynthesis, squalene can be transported to other areas of the body for incorporation into tissues (in humans, about 60 percent of dietary squalene is absorbed and transported in serum to be distributed ubiquitously in different tissues, with the greatest concentration in the skin [PMID 9988781]) or it can be further metabolized by the enzyme squalene monooxygenase, generating (3S)-2,3-epoxy-2,3-dihydrosqualene. The fate of (3S)-2,3-epoxy-2,3-dihydrosqualene is different in different organisms. In animals and fungi it is substrate for lanosterol synthase, an enzyme that generates lanosterol, a main gateway for the synthesis of all other sterols in these organisms, including cholesterol (see cholesterol biosynthesis I). In plants (3S)-2,3-epoxy-2,3-dihydrosqualene is processed by cycloartenol synthase, which generates cycloartenol. This compound is then converted to many different sterol compounds (see phytosterol biosynthesis (plants)). Sterol biosynthesis by prokaryotic organisms is very rare. However, steroid precursors including lanosterol and cycloartenol were isolated from several prokaryotes, including Stigmatella aurantiaca [PMID 12519197], Nannocystis exedens, Gemmata obscuriglobus [PMID 14660793] and Methylosphaera hansonii [PMID 10802170]. In addtions, genes encoding the enzymes sqalene epoxidase and lanosterol synthase have been cloned from Methylococcus capsulatus [PMID 17928701].
